Pathway: Propanoate metabolism - Alligator mississippiensis (American alligator)
KEGG pathway amj00640
Organism: Alligator mississippiensis (American alligator) (Eukaryotes > Animals > Reptiles > Crocodylia)
Projected from a reference pathway through KEGG orthologs, so not all of it need apply to this organism.
Class: Metabolism > Carbohydrate metabolism

Propanoyl-CoA metabolism, propanoyl-CoA => succinyl-CoA (module M00741, complete in this genome):
1. Propanoyl-CoA => (S)-Methylmalonyl-CoA. ATP + Propanoyl-CoA + HCO3- <=> ADP + Orthophosphate + (S)-Methylmalonyl-CoA (R01859, EC 6.4.1.3). Catalysed by propionyl-CoA carboxylase alpha subunit: PCCA (102558928); propionyl-CoA carboxylase beta subunit: PCCB (102562961).
2. (S)-Methylmalonyl-CoA <=> (R)-Methylmalonyl-CoA. (R)-Methylmalonyl-CoA <=> (S)-Methylmalonyl-CoA (R02765, EC 5.1.99.1). Catalysed by methylmalonyl-CoA/ethylmalonyl-CoA epimerase: MCEE (102565803).
3. (R)-Methylmalonyl-CoA <=> Succinyl-CoA (R00833, EC 5.4.99.2). Catalysed by methylmalonyl-CoA mutase: MMUT (102566480).

Malonate semialdehyde pathway, propanoyl-CoA => acetyl-CoA (module M00013, partly present):
1. Propanoyl-CoA <=> Propenoyl-CoA. Electron-transferring flavoprotein + Propanoyl-CoA <=> Reduced electron-transferring flavoprotein + Propenoyl-CoA (R04432, EC 1.3.8.1). Catalysed by butyryl-CoA dehydrogenase: ACADS (102559145). Alternatively: Propanoyl-CoA + Oxygen <=> Propenoyl-CoA + Hydrogen peroxide (R12356, EC 1.3.3.6). Catalysed by acyl-CoA oxidase: ACOX1 (102561327), ACOX3 (102568948), 102569403.
2. Propenoyl-CoA <=> 3-Hydroxypropionyl-CoA. 3-Hydroxypropionyl-CoA <=> Propenoyl-CoA + H2O (R03045, EC 4.2.1.17). Catalysed by enoyl-CoA hydratase: ECHS1 (102559204); enoyl-CoA hydratase / 3-hydroxyacyl-CoA dehydrogenase / 3,2-trans-enoyl-CoA isomerase: EHHADH (102558567); enoyl-CoA hydratase / long-chain 3-hydroxyacyl-CoA dehydrogenase: HADHA (102559143).
3. 3-Hydroxypropionyl-CoA => 3-Hydroxypropanoate. 3-Hydroxypropanoate + CoA <=> 3-Hydroxypropionyl-CoA + H2O (R03158, EC 3.1.2.4). Catalysed by 3-hydroxyisobutyryl-CoA hydrolase: HIBCH (102568673).
4. 3-Hydroxypropanoate <=> 3-Oxopropanoate. Reaction R01608. No gene is listed for this step.
5. 3-Oxopropanoate => Acetyl-CoA. 3-Oxopropanoate + CoA + NAD+ <=> Acetyl-CoA + CO2 + NADH + H+ (R00705, EC 1.2.1.18, 1.2.1.27). Catalysed by malonate-semialdehyde dehydrogenase (acetylating) / methylmalonate-semialdehyde dehydrogenase: ALDH6A1 (102566069). Alternatively: 3-Oxopropanoate + CoA + NADP+ <=> Acetyl-CoA + CO2 + NADPH + H+ (R00706, EC 1.2.1.18). Catalysed by malonate-semialdehyde dehydrogenase (acetylating) / methylmalonate-semialdehyde dehydrogenase: ALDH6A1.

Further reactions:
- Propanoyl-CoA <=> Propionyladenylate. Propionyladenylate + CoA <=> AMP + Propanoyl-CoA (R00926, EC 6.2.1.1, 6.2.1.17). Catalysed by acetyl-CoA synthetase: ACSS2 (102560305), 102576041, ACSS1 (106737073); propionyl-CoA synthetase: ACSS3 (102560022).
- Propionyladenylate <=> Propanoate. ATP + Propanoate <=> Diphosphate + Propionyladenylate (R01354, EC 6.2.1.1, 6.2.1.17). Catalysed by acetyl-CoA synthetase: ACSS2, 102576041, ACSS1; propionyl-CoA synthetase: ACSS3.
- Thiamin diphosphate + 2-Oxobutanoate => 2-(alpha-Hydroxypropyl)thiamine diphosphate. 2-Oxobutanoate + Thiamin diphosphate <=> 2-(alpha-Hydroxypropyl)thiamine diphosphate + CO2 (R10996, EC 1.2.4.4). Catalysed by 2-oxoisovalerate dehydrogenase E1 component subunit alpha: BCKDHA (102576924); 2-oxoisovalerate dehydrogenase E1 component subunit beta: BCKDHB (102573276).
- 2-(alpha-Hydroxypropyl)thiamine diphosphate + Enzyme N6-(lipoyl)lysine <=> Enzyme N6-(S-propyldihydrolipoyl)lysine + Thiamin diphosphate (R10997, EC 1.2.4.4). Catalysed by 2-oxoisovalerate dehydrogenase E1 component subunit alpha: BCKDHA; 2-oxoisovalerate dehydrogenase E1 component subunit beta: BCKDHB.
- Enzyme N6-(S-propyldihydrolipoyl)lysine => Enzyme N6-(dihydrolipoyl)lysine + Propanoyl-CoA. Propanoyl-CoA + Enzyme N6-(dihydrolipoyl)lysine <=> CoA + Enzyme N6-(S-propyldihydrolipoyl)lysine (R10998, EC 2.3.1.168). Catalysed by 2-oxoisovalerate dehydrogenase E2 component (dihydrolipoyl transacylase): DBT (102560886).
- Enzyme N6-(dihydrolipoyl)lysine => Enzyme N6-(lipoyl)lysine. Enzyme N6-(dihydrolipoyl)lysine + NAD+ <=> Enzyme N6-(lipoyl)lysine + NADH + H+ (R07618, EC 1.8.1.4). Catalysed by dihydrolipoyl dehydrogenase: DLD (102568552).
- beta-Alanine <=> 3-Oxopropanoate. beta-Alanine + 2-Oxoglutarate <=> 3-Oxopropanoate + L-Glutamate (R00908, EC 2.6.1.19). Catalysed by 4-aminobutyrate aminotransferase / (S)-3-amino-2-methylpropionate transaminase: ABAT (102565561).
- Acetyl-CoA => Malonyl-CoA. ATP + Acetyl-CoA + HCO3- <=> ADP + Orthophosphate + Malonyl-CoA (R00742, EC 6.4.1.2). Catalysed by acetyl-CoA carboxylase / biotin carboxylase 2: ACACB (102565973); acetyl-CoA carboxylase / biotin carboxylase 1: ACACA (102559044).
- Malonyl-CoA => Acetyl-CoA. Malonyl-CoA <=> Acetyl-CoA + CO2 (R00233, EC 4.1.1.9). Catalysed by malonyl-CoA decarboxylase: MLYCD (102571946).
- (S)-Methylmalonyl-CoA => Propanoyl-CoA. (S)-Methylmalonyl-CoA <=> Propanoyl-CoA + CO2 (R00923, EC 4.1.1.-). Catalysed by ethylmalonyl-CoA/methylmalonyl-CoA decarboxylase: ECHDC1 (102560692).
- (S)-Methylmalonate semialdehyde => Propanoyl-CoA. (S)-Methylmalonate semialdehyde + CoA + NAD+ <=> Propanoyl-CoA + CO2 + NADH + H+ (R00935, EC 1.2.1.27). Catalysed by malonate-semialdehyde dehydrogenase (acetylating) / methylmalonate-semialdehyde dehydrogenase: ALDH6A1.
- Succinate <=> Succinyl-CoA. GTP + Succinate + CoA <=> GDP + Orthophosphate + Succinyl-CoA (R00432, EC 6.2.1.4). Catalysed by succinyl-CoA synthetase alpha subunit: SUCLG1 (102569975); succinyl-CoA synthetase beta subunit: SUCLA2 (102558576), SUCLG2 (102560612).
- 2-Hydroxybutanoic acid <=> 2-Oxobutanoate. 2-Hydroxybutanoic acid + NAD+ <=> 2-Oxobutanoate + NADH + H+ (R01000, EC 1.1.1.27). Catalysed by L-lactate dehydrogenase: LDHA (102559235), LDHB (102573484).

Modules complete in this genome:
- Propanoyl-CoA metabolism, propanoyl-CoA => succinyl-CoA (M00741)
